MapMan bin: Photosynthesis > photophosphorylation > photosystem II > photosynthetic acclimation > acclimation factor activities
Species: Lonicera japonica
Database: MapMan bin assignment (PLAZA 5.0)
Identifier: 1.1.1.5.5
Parent bin: Photosynthesis > photophosphorylation > photosystem II > photosynthetic acclimation
Child terms with annotated genes: Photosynthesis > photophosphorylation > photosystem II > photosynthetic acclimation > acclimation factor activities > acclimation factor (MPH2) (1); Photosynthesis > photophosphorylation > photosystem II > photosynthetic acclimation > acclimation factor activities > acclimation factor (APE) (1); Photosynthesis > photophosphorylation > photosystem II > photosynthetic acclimation > acclimation factor activities > light-responsive regulatory protein (SEP) (3)

Photosynthesis > photophosphorylation > photosystem II > photosynthetic acclimation > acclimation factor activities > acclimation factor (MPH2) (1):
- Lj7A424T23

Photosynthesis > photophosphorylation > photosystem II > photosynthetic acclimation > acclimation factor activities > acclimation factor (APE) (1):
- Lj2C447G3

Photosynthesis > photophosphorylation > photosystem II > photosynthetic acclimation > acclimation factor activities > light-responsive regulatory protein (SEP) (3):
Lj2A564T40, Lj9A729T43, Lj1P929T40
